Flp/Tad pili in Neobacillus drentensis JC05

Genome GCF_021560175.1 (Bacilli); 1 of 12 orthologous groups present.

- TadD, Flp/Tad pilus assembly pilotin TadD, contains TPR repeats (COG5010): L1999_RS27075 (WP_235741354.1, 288 aa)
Not found in this genome: CpaA (COG4960), CpaB (COG3745), CpaC (COG4964), CpaE (COG4963), CpaF (COG4962), Flp (COG3847), RcpB (COG6008), TadB (COG4965), TadC (COG2064), TadE (COG4961), TadF (COG6007)
